Bacterial invasion of epithelial cells - Penaeus vannamei (Pacific white shrimp)
KEGG pathway pvm05100
Organism: Penaeus vannamei (Pacific white shrimp) (Eukaryotes > Animals > other Arthropods > Crustaceans)
Derived from the reference map by orthology, which does not show that the pathway is active here.
Class: Human Diseases > Infectious disease: bacterial

[Interactions and regulation (reference wiring, genes placed by orthology)]
arm is linked to alpha-Cat (relation type not given).
113803399 [SRC]/113809176 [SRC] activates Cortactin.
Cortactin activates 138862983 [DNM1_3].
113804348 [ITGB1]/113819144 [ITGB1]/113830322 [ITGB1] activates Ilk.
Ilk phosphorylates Pax.
Pax activates 113803353 [ACTB_G1] group (113803353 [ACTB_G1], 113803357 [ACTB_G1], 113803358 [ACTB_G1], 113807592 [ACTB_G1], 113807593 [ACTB_G1], 113808947 [ACTB_G1], 113811028 [ACTB_G1], 113811029 [ACTB_G1], 113813020 [ACTB_G1], 113813021 [ACTB_G1], 113813026 [ACTB_G1], 113813111 [ACTB_G1], 113813123 [ACTB_G1], 113813130 [ACTB_G1], 113813140 [ACTB_G1], 113813151 [ACTB_G1], 113813172 [ACTB_G1], 113813180 [ACTB_G1], 113813191 [ACTB_G1], 113815114 [ACTB_G1], 113815115 [ACTB_G1], 113815116 [ACTB_G1], 113815117 [ACTB_G1], 113815118 [ACTB_G1], 113815119 [ACTB_G1], 113815120 [ACTB_G1], 113815121 [ACTB_G1], 113815123 [ACTB_G1], 113815124 [ACTB_G1], 113815125 [ACTB_G1], 113815126 [ACTB_G1], 113815127 [ACTB_G1], 113815128 [ACTB_G1], 113815129 [ACTB_G1], 113815131 [ACTB_G1], 113815132 [ACTB_G1], 113815133 [ACTB_G1], 113815135 [ACTB_G1], 113815136 [ACTB_G1], 113815137 [ACTB_G1], 113815141 [ACTB_G1], 113815143 [ACTB_G1], 113815145 [ACTB_G1], 113815146 [ACTB_G1], 113815147 [ACTB_G1], 113815148 [ACTB_G1], 113815149 [ACTB_G1], 113815150 [ACTB_G1], 113815153 [ACTB_G1], 113815154 [ACTB_G1], 113815155 [ACTB_G1], 113815156 [ACTB_G1], 113815157 [ACTB_G1], 113816161 [ACTB_G1], 113818739 [ACTB_G1], 113819236 [ACTB_G1], 113819243 [ACTB_G1], 113819245 [ACTB_G1], 113819250 [ACTB_G1], 113819251 [ACTB_G1], 113819252 [ACTB_G1], 113819253 [ACTB_G1], 113819257 [ACTB_G1], 113819261 [ACTB_G1], 113819271 [ACTB_G1], 113828166 [ACTB_G1], 138859165 [ACTB_G1], 138859789 [ACTB_G1], 138859790 [ACTB_G1], 138859793 [ACTB_G1], 138859800 [ACTB_G1]).
Pi3K21B/Pi3K92E/113818252 [PIK3CA_B_D] activates Cdc42.
Cdc42 activates 113814824 [WASL]/113827943 [WASL].
113814824 [WASL]/113827943 [WASL] activates Arp2 group (Arp2, Arp3, Arpc5, Arpc1, Arpc2, 113808452 [ARPC4], 138862689 [ARPC4], 113823755 [ARPC3]).
Arp2 group activates 113803353 [ACTB_G1] group.
Crk activates mbc.
mbc activates 113811220 [RAC1].
Ced-12 activates mbc.
Rho1 activates 113803353 [ACTB_G1] group.

[Genes]
arm (113818946): armadillo segment polarity protein isoform X1 [K02105]
alpha-Cat (113823933): catenin alpha isoform X1 [K05691]
Pi3K21B (113810630): phosphatidylinositol 3-kinase regulatory subunit alpha isoform X1 [K02649]
Pi3K92E (113812601): phosphatidylinositol 4,5-bisphosphate 3-kinase catalytic subunit delta isoform isoform X1 [K00922; EC 2.7.1.153]
113818252: LOW QUALITY PROTEIN: phosphatidylinositol 4,5-bisphosphate 3-kinase catalytic subunit alpha isoform [K00922; EC 2.7.1.153]
Crk (113817105): adapter molecule Crk isoform X4 [K04438]
mbc (113813518): dedicator of cytokinesis protein 2-like isoform X1 [K13708]
Cdc42 (113805842): cdc42 homolog [K04393]
113811220: ras-related C3 botulinum toxin substrate 1 [K04392]
113814824: actin nucleation-promoting factor WASL-like [K23612]
113827943: actin nucleation-promoting factor WASL isoform X1 [K23612]
Arp2 (113812648): actin-related protein 2-B isoform X2 [K17260]
Arp3 (113810170): actin-related protein 3-A [K18584]
Arpc1 (113828827): actin-related protein 2/3 complex subunit 1A-B [K05757]
Arpc2 (113818199): probable actin-related protein 2/3 complex subunit 2 [K05758]
113823755: actin-related protein 2/3 complex subunit 3 [K05756]
113808452: actin-related protein 2/3 complex subunit 4 [K05755]
138862689: actin-related protein 2/3 complex subunit 4 [K05755]
Arpc5 (113826245): actin-related protein 2/3 complex subunit 5-C [K05754]
113803353: actin-3, muscle-specific [K05692]
113803357: actin-3, muscle-specific-like [K05692]
113803358: actin-3, muscle-specific [K05692]
113807592: actin-2, muscle-specific [K05692]
113807593: actin-2 [K05692]
113808947: actin, cytoplasmic A3a-like [K05692]
113811028: actin-2, muscle-specific [K05692]
113811029: actin-3, muscle-specific [K05692]
113813020: actin, cytoplasmic 1 [K05692]
113813021: actin, cytoplasmic A3a [K05692]
113813026: actin-5C [K05692]
113813111: actin-2, muscle-specific [K05692]
113813123: actin, muscle [K05692]
113813130: actin, muscle [K05692]
113813140: actin, muscle [K05692]
113813151: actin-5, muscle-specific [K05692]
113813172: actin-2, muscle-specific [K05692]
113813180: actin-2, muscle-specific-like [K05692]
113813191: actin, muscle [K05692]
113815114: actin, muscle [K05692]
113815115: actin-2, muscle-specific [K05692]
113815116: actin-3, muscle-specific [K05692]
113815117: actin, muscle-like [K05692]
113815118: actin, muscle [K05692]
113815119: actin, muscle [K05692]
113815120: actin, muscle [K05692]
113815121: actin, muscle isoform X2 [K05692]
113815123: actin-3, muscle-specific [K05692]
113815124: actin, muscle [K05692]
113815125: actin-3, muscle-specific [K05692]
113815126: actin-57B [K05692]
113815127: actin, muscle [K05692]
113815128: actin-57B-like [K05692]
113815129: actin-2, muscle-specific [K05692]
113815131: actin-5, muscle-specific-like [K05692]
113815132: actin, muscle [K05692]
113815133: actin, muscle [K05692]
113815135: actin, muscle-type A2 [K05692]
113815136: actin-2, muscle-specific [K05692]
113815137: actin, muscle [K05692]
113815141: actin, alpha skeletal muscle-like [K05692]
113815143: actin-2, muscle-specific-like [K05692]
113815145: actin, alpha skeletal muscle-like [K05692]
113815146: actin, alpha skeletal muscle [K05692]
113815147: actin, alpha skeletal muscle [K05692]
113815148: actin-2, muscle-specific-like [K05692]
113815149: actin, alpha cardiac muscle 2 [K05692]
113815150: actin-2, muscle-specific [K05692]
113815153: actin-2, muscle-specific-like [K05692]
113815154: actin-2, muscle-specific-like [K05692]
113815155: actin-2, muscle-specific [K05692]
113815156: actin-2, muscle-specific [K05692]
113815157: actin-2, muscle-specific [K05692]
113816161: actin-3, muscle-specific [K05692]
113818739: actin-3, muscle-specific [K05692]
113819236: actin-57B [K05692]
113819243: actin-2, muscle-specific [K05692]
113819245: actin-2, muscle-specific [K05692]
113819250: actin-2, muscle-specific-like [K05692]
113819251: actin-2, muscle-specific-like [K05692]
113819252: actin-2, muscle-specific [K05692]
113819253: actin, muscle-like [K05692]
113819257: actin-2, muscle-specific [K05692]
113819261: actin, muscle-like [K05692]
113819271: actin, muscle [K05692]
113828166: actin-3, muscle-specific [K05692]
138859165: actin, muscle-like [K05692]
138859789: actin, alpha cardiac muscle 2-like [K05692]
138859790: actin-2, muscle-specific-like [K05692]
138859793: actin, muscle-like [K05692]
138859800: actin, muscle-like [K05692]
Septin1 (113825507): septin-2B isoform X1 [K16942]
113810790: septin-9 [K16938]
138861288: septin-9-like [K16938]
113830355: septin-2 isoform X1 [K16939]
Shc (113830556): SHC-transforming protein 3 [K06279]
138862983: dynamin-like [K01528; EC 3.6.5.5]
Chc (113826740): clathrin heavy chain 1 [K04646]
113809670: caveolin-1 isoform X3 [K12959]
Cortactin (113807069): src substrate cortactin isoform X1 [K06106]
113803399: tyrosine-protein kinase Src64B-like [K05704; EC 2.7.10.2]
113809176: tyrosine-protein kinase Src64B [K05704; EC 2.7.10.2]
Pax (113799969): LIM domain-binding protein 3 isoform X1 [K05760]
113804348: integrin beta-PS isoform X1 [K05719]
113819144: integrin beta-PS-like [K05719]
113830322: integrin beta-PS isoform X1 [K05719]
Ilk (113807347): integrin-linked protein kinase homolog pat-4 [K06272; EC 2.7.11.1]
PolZ2 (113803724): mitotic spindle assembly checkpoint protein MAD2B [K13728]
Ced-12 (113824128): engulfment and cell motility protein 1 [K12366]
Rho1 (113820365): ras-like GTP-binding protein Rho1 isoform X3 [K04513]
